CTP biosynthesis via de novo pathway in Pterulicium gracile

Class: Pyrimidine metabolism. Proteins placed by automatic annotation (unreviewed entries).

Sub-pathway: CTP from UDP
Step 2 of 2: CTP synthase (glutamine hydrolyzing) (EC 6.3.4.2). Genes: BDV98DRAFT_554874 (A0A5C3Q3V2)
  UTP + L-glutamine + ATP + H2O = CTP + L-glutamate + ADP + phosphate + 2 H(+) [RHEA:26426]
